Organism: Ruminococcus flavefaciens 007c. Proteins placed by automatic annotation (unreviewed entries).

Sub-pathway: phenylpyruvate from prephenate
Step 1 of 1: prephenate dehydratase (EC 4.2.1.51); chorismate mutase (EC 5.4.99.5). Genes: RF007C_14630 (W7UWS9)
  prephenate + H(+) = 3-phenylpyruvate + CO2 + H2O [RHEA:21648]
  chorismate = prephenate [RHEA:13897]

Pathway: L-phenylalanine biosynthesis (amino-acid biosynthesis) in Ruminococcus flavefaciens 007c.
